Vitamin B12 metabolism in Pseudomonas fluorescens F113
Subsystem of AGORA2 Pseudomonas fluorescens F113, a genome-scale metabolic model of Pseudomonas fluorescens F113, version 2.01. It holds 33 reactions and 34 genes.
Reactions are grouped by the subsystem they have in other AGORA2 strains.

- ATP + Cobinamide + proton <=> Adenosyl cobinamide + triphosphate(5-) in the cytoplasm. Cobinamide adenyltransferase (EC 2.5.1.17), encoded by PSF113_RS52810.
- Adenosyl cobinamide + ATP => Adenosyl cobinamide phosphate + ADP + proton in the cytoplasm. Adenosyl cobinamide kinase (EC 2.7.1.156), encoded by PSF113_RS52780.
- Adenosyl cobinamide phosphate + GTP + proton => Adenosine-GDP-cobinamide + Diphosphate in the cytoplasm. Adenosyl cobinamide phosphate guanyltransferase (EC 2.7.1.156), encoded by 1114970.3.4490_35.peg.
- Adenosine-GDP-cobinamide + N1-(alpha-D-ribosyl)-5,6-dimethylbenzimidazole => Adenosylcobalamin + GMP + proton in the cytoplasm. Adenosylcobalamin 5-phosphate synthase (EC 3.1.3.73), encoded by 1114970.3.4487_38.peg.
- Adenosyl cobinamide + GTP => Adenosyl cobinamide phosphate + GDP + proton in the cytoplasm. Adenosyl cobinamide kinase (GTP) (EC 2.7.1.156), encoded by PSF113_RS52780.
- S-Adenosyl-L-methionine + cobalt-precorrin 3 => S-Adenosyl-L-homocysteine + cobalt-precorrin 4 in the cytoplasm. precorrin-3B C17-methyltransferase (EC 2.1.1.131), encoded by 1114970.3.3321_8.peg or 1114970.3.659_7_8.peg or 1114970.3.659_7_8.peg.
- S-Adenosyl-L-methionine + Precorrin 1 <=> S-Adenosyl-L-homocysteine + dihydrosirohydrochlorin in the cytoplasm. S adenosyl L methionine precorrin 1 C methyltransferase, encoded by PSF113_RS39295 or PSF113_RS49400 or PSF113_RS41425.
- S-Adenosyl-L-methionine + Uroporphyrinogen III <=> S-Adenosyl-L-homocysteine + proton + Precorrin 1 in the cytoplasm. S adenosyl L methionine uroporphyrinogen III C methyltransferase, encoded by PSF113_RS39295 or PSF113_RS49400 or PSF113_RS41425.
- S-Adenosyl-L-methionine + dihydrosirohydrochlorin => S-Adenosyl-L-homocysteine + proton + Precorrin 3 A in the cytoplasm. precorrin-2 C20-methyltransferase (EC 2.1.1.130), encoded by 1114970.3.658.peg.
- proton + 0.5 O2 + Precorrin 3 A => Precorrin 3B in the cytoplasm. Cobalamin biosynthesis protein CobG (EC 1.14.13.83), encoded by 1114970.3.656_40.peg.
- S-Adenosyl-L-methionine + Precorrin 3B => S-Adenosyl-L-homocysteine + 3 proton + Precorrin 4 in the cytoplasm. precorrin-3B C17-methyltransferase (EC 2.1.1.131), encoded by 1114970.3.3321_8.peg or 1114970.3.659_7_8.peg or 1114970.3.659_7_8.peg.
- S-Adenosyl-L-methionine + Precorrin 4 => S-Adenosyl-L-homocysteine + proton + Precorrin 5 in the cytoplasm. precorrin-4 C11-methyltransferase (EC 2.1.1.133), encoded by 1114970.3.3320.peg.
- S-Adenosyl-L-methionine + Water + Precorrin 5 => Acetate + S-Adenosyl-L-homocysteine + proton + Precorrin 6A in the cytoplasm. Precorrin 5 <=> Precorrin 6X (EC 2.1.1.152), encoded by 1114970.3.3951.peg.
- proton + Nicotinamide adenine dinucleotide phosphate - reduced + Precorrin 6A => Nicotinamide adenine dinucleotide phosphate + Precorrin 6B in the cytoplasm. precorrin-6A reductase (EC 1.3.1.54), encoded by 1114970.3.653_16.peg.
- 2 S-Adenosyl-L-methionine + Precorrin 6B => 2 S-Adenosyl-L-homocysteine + Carbon dioxide + 2 proton + Precorrin 8 in the cytoplasm. precorrin-6Y C5,15-methyltransferase (decarboxylating) (EC 2.1.1.132), encoded by 1114970.3.655_22_18.peg.
- proton + Precorrin 8 => Hydrogenobyrinate in the cytoplasm. precorrin-8X methylmutase (EC 5.4.1.2), encoded by 1114970.3.657_25.peg.
- 2 ATP + 2 L-glutamine + Water + Hydrogenobyrinate => 2 ADP + 2 L-glutamate + proton + Hydrogenobyrinate a,c diamide + Diphosphate in the cytoplasm. Hydrogenobyrinate  <=> Hydrogenobyrinate a,c diamide (EC 6.3.5.9, 6.3.5.11), encoded by 1114970.3.4495_28.peg.
- ATP + Co2+ + Water + Hydrogenobyrinate a,c diamide => ADP + Cob(II)yrinate a,c diamide + 3 proton + hydrogenphosphate in the cytoplasm. cobaltochelatase (EC 6.6.1.2), encoded by 1114970.3.3324_49.peg or 1114970.3.3326_48.peg or 1114970.3.3327_47.peg.
- 2 Cob(II)yrinate a,c diamide + Nicotinamide adenine dinucleotide - reduced => 2 Cob(I)yrinate a,c diamide + proton + Nicotinamide adenine dinucleotide in the cytoplasm. cob(II)yrinic acid a,c-diamide reductase (EC 1.16.8.1), encoded by PSF113_RS52800.
- ATP + Cob(I)yrinate a,c diamide + proton => Adenosyl cobyrinate diamide + triphosphate(5-) in the cytoplasm. cob(I)yrinic acid a,c-diamide adenosyltransferase (EC 2.5.1.17), encoded by 1114970.3.4496_29.peg or 1114970.3.4721_30.peg.
- Adenosyl cobyrinate diamide + 4 ATP + 4 L-glutamine + 4 Water => adenosyl-cobyric acid + 4 ADP + 4 L-glutamate + 4 proton + 4 hydrogenphosphate in the cytoplasm. adenosylcobyric acid synthase (glutamine-hydrolysing) (EC 6.3.5.10), encoded by 1114970.3.4491.peg.
- adenosyl-cobyric acid + D-1-Aminopropan-2-ol O-phosphate + ATP => Adenosyl cobinamide phosphate + ADP + proton + hydrogenphosphate in the cytoplasm. adenosylcobinamide-phosphate synthase (EC 6.3.1.10), encoded by 1114970.3.4493_33.peg.
- dihydrosirohydrochlorin + Nicotinamide adenine dinucleotide => proton + Nicotinamide adenine dinucleotide - reduced + sirohydrochlorin in the cytoplasm. sirohydrochlorin dehydrogenase (NAD) (EC 1.3.1.76, 2.1.1.107), encoded by 1114970.3.1802_2.peg or 1114970.3.2212_1_2.peg or 1114970.3.2212_1_2.peg or 1114970.3.3826_2.peg.
- Fe2+ + sirohydrochlorin => 3 proton + Siroheme in the cytoplasm. sirohydrochlorin ferrochelatase (EC 2.1.1.107, 1.3.1.76, 4.99.1.4), encoded by PSF113_RS41425.
- S-Adenosyl-L-methionine + Cobalt-precorrin-5b => S-Adenosyl-L-homocysteine + cobalt-precorrin 6 in the cytoplasm. Precorrin-5 C1-methyltransferase, step 2, encoded by 1114970.3.654_14.peg.
- cobalt-precorrin 6 + proton + Nicotinamide adenine dinucleotide phosphate - reduced => cobalt-dihydro-precorrin 6 + Nicotinamide adenine dinucleotide phosphate in the cytoplasm. precorrin-6A reductase (EC 1.3.1.54), encoded by 1114970.3.653_16.peg.
- 2 S-Adenosyl-L-methionine + cobalt-dihydro-precorrin 6 => 2 S-Adenosyl-L-homocysteine + Carbon dioxide + cobalt-precorrin 8 + proton in the cytoplasm. precorrin-6Y C5,15-methyltransferase (decarboxylating) (EC 2.1.1.132), encoded by 1114970.3.655_22_18.peg.
- cobalt-precorrin 8 <=> Cobyrinate in the cytoplasm. precorrin-8X methylmutase (EC 5.4.1.2), encoded by 1114970.3.657_25.peg.
- 2 ATP + Cobyrinate + 2 L-glutamine + Water => 2 ADP + Cob(II)yrinate a,c diamide + 2 L-glutamate + proton + Diphosphate in the cytoplasm. Cob(II)yrinate a,c-diamide synthase (glutamine-hydrolysing) (EC 6.3.1.-), encoded by 1114970.3.4495_28.peg.
- 2 S-Adenosyl-L-methionine + Coproporphyrinogen III => 2 Carbon dioxide + 2 5-Deoxyadenosine + 2 L-methionine + Protoporphyrinogen IX in the cytoplasm. Oxygen Independent coproporphyrinogen-III oxidase (EC 1.3.99.22), encoded by PSF113_RS45595 or PSF113_RS45600 or PSF113_RS50765.
- 3 Fumarate + Protoporphyrinogen IX => Protoporphyrin + 3 Succinate in the cytoplasm. protoporphyrinogen oxidase (anaerobic) (EC 1.3.3.4), no gene assigned.
- N1-(5-Phospho-alpha-D-ribosyl)-5,6-dimethylbenzimidazole + Water => hydrogenphosphate + N1-(alpha-D-ribosyl)-5,6-dimethylbenzimidazole in the cytoplasm. alpha-ribazole 5-phosphate phosphatase (EC 3.1.3.-), encoded by PSF113_RS52770.
- proton + L-Threonine O-3-phosphate => D-1-Aminopropan-2-ol O-phosphate + Carbon dioxide in the cytoplasm. threonine-phosphate decarboxylase (EC 4.1.1.81), encoded by 1114970.3.4492.peg.

Genes: 1114970.3.4490_35.peg, 1114970.3.4493_33.peg, 1114970.3.4491.peg, PSF113_RS52780, 1114970.3.4487_38.peg, PSF113_RS52810, 1114970.3.3324_49.peg, 1114970.3.3326_48.peg, 1114970.3.3327_47.peg, 1114970.3.3321_8.peg, 1114970.3.659_7_8.peg, 1114970.3.654_14.peg, 1114970.3.655_22_18.peg, 1114970.3.653_16.peg, 1114970.3.657_25.peg, PSF113_RS45595, PSF113_RS45600, PSF113_RS50765, 1114970.3.4496_29.peg, 1114970.3.4721_30.peg, PSF113_RS52800, 1114970.3.4495_28.peg, PSF113_RS39295, PSF113_RS49400, PSF113_RS41425, 1114970.3.3320.peg, 1114970.3.658.peg, 1114970.3.656_40.peg, 1114970.3.3951.peg, PSF113_RS52770, 1114970.3.1802_2.peg, 1114970.3.2212_1_2.peg, 1114970.3.3826_2.peg, 1114970.3.4492.peg